B2LW68
Organism: Solanum lycopersicum

Receptors in cell-cell communication lists:
- K4BC11: listed by PlantPhoneDB; from orthologs
- K4BIL5: listed by PlantPhoneDB; from orthologs
- K4CA57: listed by PlantPhoneDB; from orthologs